Regulon: Sobic.007G182101 targets
Species: Sorghum bicolor
Database: PlantRegMap
Method: promoter motif matches that lie in conserved elements or pass the FunTFBS conservation filter

Targets with a functional binding site (FunTFBS) (126):
Sobic.001G019500, Sobic.001G034500, Sobic.001G074400, Sobic.001G092100, Sobic.001G157900, Sobic.001G161400, Sobic.001G206600, Sobic.001G215900, Sobic.001G240100, Sobic.001G295400, Sobic.001G338600, Sobic.001G346500, Sobic.001G350501, Sobic.001G352400, Sobic.001G352500, Sobic.001G406800, Sobic.001G415300, Sobic.001G440600, Sobic.001G452500, Sobic.001G489550, Sobic.001G489600, Sobic.002G062500, Sobic.002G271100, Sobic.002G299700, Sobic.002G330500,
Sobic.002G345300, Sobic.003G006200, Sobic.003G026300, Sobic.003G034000, Sobic.003G060400, Sobic.003G074100, Sobic.003G092700, Sobic.003G112700, Sobic.003G134400, Sobic.003G184300, Sobic.003G214400, Sobic.003G223900, Sobic.003G264800, Sobic.003G300900, Sobic.003G305100, Sobic.003G305200, Sobic.003G328800, Sobic.003G329800, Sobic.003G334600, Sobic.003G336800, Sobic.003G341200, Sobic.003G373100, Sobic.003G379500, Sobic.003G391100, Sobic.003G409900,
Sobic.003G410000, Sobic.004G098300, Sobic.004G116500, Sobic.004G155600, Sobic.004G197400, Sobic.004G203500, Sobic.004G205100, Sobic.004G228900, Sobic.004G229000, Sobic.004G232900, Sobic.004G244100, Sobic.004G255600, Sobic.004G266400, Sobic.004G347300, Sobic.004G352700, Sobic.005G002400, Sobic.005G045300, Sobic.005G107300, Sobic.005G167800, Sobic.006G018800, Sobic.006G058800, Sobic.006G090400, Sobic.006G092400, Sobic.006G094600, Sobic.006G098200,
Sobic.006G108600, Sobic.006G122100, Sobic.006G122200, Sobic.006G127750, Sobic.006G138500, Sobic.006G176000, Sobic.006G202300, Sobic.006G216900, Sobic.006G247100, Sobic.007G022900, Sobic.007G032000, Sobic.007G035600, Sobic.007G051700, Sobic.007G119800, Sobic.007G121400, Sobic.007G136500, Sobic.007G165300, Sobic.007G173200, Sobic.007G178500, Sobic.007G182101, Sobic.007G188100, Sobic.007G204300, Sobic.008G047700, Sobic.008G066000, Sobic.008G103400,
Sobic.008G132900, Sobic.008G147900, Sobic.008G159901, Sobic.009G033600, Sobic.009G033800, Sobic.009G037700, Sobic.009G050600, Sobic.009G073100, Sobic.009G100500, Sobic.009G140000, Sobic.009G167900, Sobic.009G178600, Sobic.009G181900, Sobic.009G195900, Sobic.009G207000, Sobic.009G230600, Sobic.009G241300, Sobic.009G260000, Sobic.010G060600, Sobic.010G063900, Sobic.010G067800, Sobic.010G093400, Sobic.010G204300, Sobic.010G209800, Sobic.010G224700,
Sobic.010G273800

Targets with a motif in a conserved element (402):
Sobic.001G000700, Sobic.001G019200, Sobic.001G022500, Sobic.001G022600, Sobic.001G041100, Sobic.001G041200, Sobic.001G048766, Sobic.001G054700, Sobic.001G057100, Sobic.001G057600, Sobic.001G059900, Sobic.001G063400, Sobic.001G068700, Sobic.001G069700, Sobic.001G076400, Sobic.001G080900, Sobic.001G083900, Sobic.001G084900, Sobic.001G085000, Sobic.001G085200, Sobic.001G091701, Sobic.001G091801, Sobic.001G091900, Sobic.001G095500, Sobic.001G105000,
Sobic.001G107100, Sobic.001G113800, Sobic.001G117400, Sobic.001G118100, Sobic.001G137800, Sobic.001G174900, Sobic.001G195000, Sobic.001G198200, Sobic.001G202600, Sobic.001G203000, Sobic.001G208100, Sobic.001G217400, Sobic.001G244600, Sobic.001G253600, Sobic.001G282900, Sobic.001G284100, Sobic.001G296400, Sobic.001G301000, Sobic.001G308200, Sobic.001G312500, Sobic.001G314900, Sobic.001G316800, Sobic.001G321200, Sobic.001G332500, Sobic.001G338700,
Sobic.001G371300, Sobic.001G398400, Sobic.001G398450, Sobic.001G404600, Sobic.001G405300, Sobic.001G417700, Sobic.001G417800, Sobic.001G428000, Sobic.001G433800, Sobic.001G435400, Sobic.001G450700, Sobic.001G454900, Sobic.001G455800, Sobic.001G456000, Sobic.001G468500, Sobic.001G474300, Sobic.001G483300, Sobic.001G485400, Sobic.001G499500, Sobic.001G518500, Sobic.001G518600, Sobic.001G523200, Sobic.001G529700, Sobic.001G535500, Sobic.001G538500,
Sobic.001G538800, Sobic.002G030400, Sobic.002G030500, Sobic.002G055900, Sobic.002G060900, Sobic.002G187900, Sobic.002G193100, Sobic.002G194000, Sobic.002G202400, Sobic.002G212000, Sobic.002G213300, Sobic.002G214400, Sobic.002G233700, Sobic.002G258100, Sobic.002G260700, Sobic.002G261700, Sobic.002G262400, Sobic.002G296000, Sobic.002G296600, Sobic.002G312200, Sobic.002G313000, Sobic.002G325300, Sobic.002G325400, Sobic.002G330000, Sobic.002G330300,
Sobic.002G337300, Sobic.002G359000, Sobic.002G361500, Sobic.002G362700, Sobic.002G374100, Sobic.002G380700, Sobic.002G399500, Sobic.003G026900, Sobic.003G033700, Sobic.003G038100, Sobic.003G043600, Sobic.003G044900, Sobic.003G064700, Sobic.003G068000, Sobic.003G074000, Sobic.003G078800, Sobic.003G079300, Sobic.003G083500, Sobic.003G085600, Sobic.003G093400, Sobic.003G095900, Sobic.003G101000, Sobic.003G106900, Sobic.003G119700, Sobic.003G127600,
Sobic.003G131500, Sobic.003G138900, Sobic.003G144600, Sobic.003G151300, Sobic.003G152900, Sobic.003G163100, Sobic.003G185100, Sobic.003G195150, Sobic.003G197100, Sobic.003G198500, Sobic.003G209800, Sobic.003G217100, Sobic.003G218600, Sobic.003G236701, Sobic.003G241500, Sobic.003G242200, Sobic.003G270100, Sobic.003G271100, Sobic.003G276300, Sobic.003G276400, Sobic.003G297000, Sobic.003G306500, Sobic.003G319800, Sobic.003G328700, Sobic.003G332200,
Sobic.003G337300, Sobic.003G346000, Sobic.003G349100, Sobic.003G353600, Sobic.003G363100, Sobic.003G369400, Sobic.003G370100, Sobic.003G370700, Sobic.003G375600, Sobic.003G380500, Sobic.003G385100, Sobic.003G389601, Sobic.003G390100, Sobic.003G404000, Sobic.003G407600, Sobic.003G431400, Sobic.003G432100, Sobic.004G018200, Sobic.004G027900, Sobic.004G028800, Sobic.004G038800, Sobic.004G042100, Sobic.004G046500, Sobic.004G054000, Sobic.004G054300,
Sobic.004G056400, Sobic.004G058400, Sobic.004G063200, Sobic.004G067100, Sobic.004G075000, Sobic.004G078900, Sobic.004G097200, Sobic.004G102200, Sobic.004G140600, Sobic.004G146800, Sobic.004G149800, Sobic.004G178000, Sobic.004G187900, Sobic.004G202600, Sobic.004G202700, Sobic.004G209700, Sobic.004G227400, Sobic.004G237000, Sobic.004G242700, Sobic.004G249500, Sobic.004G251200, Sobic.004G271500, Sobic.004G272400, Sobic.004G287700, Sobic.004G288300,
Sobic.004G310300, Sobic.004G311100, Sobic.004G312300, Sobic.004G313300, Sobic.004G317300, Sobic.004G325832, Sobic.004G330900, Sobic.004G333300, Sobic.004G339700, Sobic.004G340100, Sobic.004G343300, Sobic.005G000500, Sobic.005G014600, Sobic.005G016500, Sobic.005G020200, Sobic.005G037000, Sobic.005G042900, Sobic.005G084600, Sobic.005G105000, Sobic.005G116900, Sobic.005G132400, Sobic.005G142300, Sobic.005G160400, Sobic.005G166100, Sobic.005G166300,
Sobic.005G168400, Sobic.005G176000, Sobic.005G200200, Sobic.005G207100, Sobic.005G214300, Sobic.006G012700, Sobic.006G025000, Sobic.006G028200, Sobic.006G034300, Sobic.006G036300, Sobic.006G058600, Sobic.006G058666, Sobic.006G068800, Sobic.006G083300, Sobic.006G101700, Sobic.006G108400, Sobic.006G108832, Sobic.006G116500, Sobic.006G119100, Sobic.006G119900, Sobic.006G129600, Sobic.006G129800, Sobic.006G133800, Sobic.006G134200, Sobic.006G138400,
Sobic.006G144800, Sobic.006G149300, Sobic.006G156300, Sobic.006G170100, Sobic.006G200000, Sobic.006G203400, Sobic.006G204900, Sobic.006G209400, Sobic.006G214300, Sobic.006G221101, Sobic.006G223200, Sobic.006G225200, Sobic.006G236800, Sobic.006G242000, Sobic.006G243000, Sobic.006G259100, Sobic.006G261200, Sobic.006G261300, Sobic.006G263200, Sobic.006G267800, Sobic.006G268200, Sobic.006G270300, Sobic.006G275600, Sobic.006G276000, Sobic.006G276100,
Sobic.007G004500, Sobic.007G020300, Sobic.007G024500, Sobic.007G028900, Sobic.007G033800, Sobic.007G034300, Sobic.007G043700, Sobic.007G051200, Sobic.007G051800, Sobic.007G051900, Sobic.007G056700, Sobic.007G079400, Sobic.007G097700, Sobic.007G132700, Sobic.007G134000, Sobic.007G140300, Sobic.007G143300, Sobic.007G145000, Sobic.007G148200, Sobic.007G163800, Sobic.007G178200, Sobic.007G179400, Sobic.007G181100, Sobic.007G181400, Sobic.007G184700,
Sobic.007G193500, Sobic.007G195000, Sobic.007G197100, Sobic.007G200000, Sobic.007G200100, Sobic.007G200500, Sobic.007G201800, Sobic.007G204600, Sobic.008G002400, Sobic.008G017800, Sobic.008G019466, Sobic.008G019532, Sobic.008G021100, Sobic.008G035900, Sobic.008G036900, Sobic.008G042300, Sobic.008G060000, Sobic.008G108400, Sobic.008G116700, Sobic.008G123500, Sobic.008G134900, Sobic.008G136100, Sobic.008G139400, Sobic.008G140400, Sobic.008G142832,
Sobic.008G143000, Sobic.008G148500, Sobic.008G152800, Sobic.008G168300, Sobic.008G171700, Sobic.008G171800, Sobic.008G175900, Sobic.009G015700, Sobic.009G017400, Sobic.009G017800, Sobic.009G018800, Sobic.009G023700, Sobic.009G024000, Sobic.009G039800, Sobic.009G040700, Sobic.009G056500, Sobic.009G057700, Sobic.009G066500, Sobic.009G068700, Sobic.009G068800, Sobic.009G072100, Sobic.009G072700, Sobic.009G084900, Sobic.009G095100, Sobic.009G107200,
Sobic.009G124700, Sobic.009G130900, Sobic.009G133500, Sobic.009G134600, Sobic.009G138200, Sobic.009G140800, Sobic.009G151100, Sobic.009G151700, Sobic.009G165200, Sobic.009G165400, Sobic.009G166700, Sobic.009G168000, Sobic.009G170800, Sobic.009G175200, Sobic.009G181700, Sobic.009G209300, Sobic.009G212100, Sobic.009G212600, Sobic.009G213400, Sobic.009G216000, Sobic.009G224600, Sobic.009G238900, Sobic.009G241600, Sobic.009G242200, Sobic.009G249100,
Sobic.009G250100, Sobic.009G254900, Sobic.010G002900, Sobic.010G005100, Sobic.010G009466, Sobic.010G019300, Sobic.010G019400, Sobic.010G020600, Sobic.010G027700, Sobic.010G042200, Sobic.010G064700, Sobic.010G089700, Sobic.010G108500, Sobic.010G121300, Sobic.010G125400, Sobic.010G149500, Sobic.010G186400, Sobic.010G188200, Sobic.010G189800, Sobic.010G204100, Sobic.010G210300, Sobic.010G224400, Sobic.010G224800, Sobic.010G239400, Sobic.010G239500,
Sobic.010G267600, Sobic.010G275800
